AGORA2 Lactobacillus kefiranofaciens ZW3: genome-scale metabolic model of Lactobacillus kefiranofaciens ZW3 (version 2.01)
AGORA2 reconstructs the metabolism of human-associated microbes: drafts from KBase/ModelSEED refined with the DEMETER pipeline (Heinken et al. 2023, PMID 36658342).

The model has 884 reactions, 833 metabolites and 475 genes. Metabolites by compartment: cytoplasm 711, extracellular 122.
Reactions are grouped by the subsystem they have in other AGORA2 strains.

Subsystems (reactions, genes):
- Exchange/demand reaction: 132, 114
- Transport, extracellular: 122, 74
- Fatty acid synthesis: 98, 5
- Glycerophospholipid metabolism: 93, 17
- Cell wall biosynthesis: 64, 22
- Nucleotide interconversion: 51, 27
- Glycolysis/gluconeogenesis: 27, 25
- Peptide metabolism: 18, 2
- Pentose phosphate pathway: 14, 12
- Pyruvate metabolism: 12, 18
- Ubiquinone and other terpenoid-quinone biosynthesis: 12, 0
- Pyrimidine synthesis: 12, 16
- Methionine and cysteine metabolism: 11, 9
- Purine synthesis: 10, 11
- Aminosugar metabolism: 10, 9
- Folate metabolism: 10, 7
- Vitamin B6 metabolism: 9, 4
- Starch and sucrose metabolism: 9, 5
- Pyrimidine catabolism: 9, 6
- NAD metabolism: 9, 8
- Fatty acid oxidation: 8, 5
- Citric acid cycle: 8, 8
- Lysine metabolism: 7, 5
- CoA synthesis: 7, 5
- Glycine, serine, alanine, and threonine metabolism: 7, 7
- Respiration: 7, 9
- Fructose and mannose metabolism: 7, 6
- Vitamin B12 metabolism: 6, 0
- Galactose metabolism: 6, 9
- Valine, leucine, and isoleucine metabolism: 6, 2
- Purine catabolism: 5, 9
- Arginine and proline metabolism: 5, 4
- Alanine and aspartate metabolism: 5, 4
- Cholesterol metabolism: 5, 3
- Squalene and cholesterol synthesis: 5, 5
- Terpenoid backbone biosynthesis: 5, 2
- Vitamin B2 metabolism: 5, 7
- Nucleotide salvage pathway: 4, 6
- Drug metabolism: 4, 4
- Plant polysaccharide degradation: 4, 2
- Bile acid metabolism: 4, 1
- Thiamine metabolism: 4, 3
- Urea cycle: 3, 2
- Glutamate metabolism: 3, 2
- Benzoate degradation: 2, 3
- Glutathione metabolism: 2, 2
- Propanoate metabolism: 2, 4
- Glyoxylate and dicarboxylate metabolism: 2, 1
- Pentose and glucuronate interconversions: 1, 1
- Tryptophan metabolism: 1, 1
- Biotin metabolism: 1, 2
- Heparan sulfate degradation: 1, 2
- tRNA Charging: 1, 1
- Miscellaneous: 1, 0
- Oxidative phosphorylation: 1, 1
- Butanoate metabolism: 1, 1
- ROS detoxification: 1, 1
- Others: 1, 1
- Sulfur metabolism: 1, 2
- Tyrosine metabolism: 1, 1
- Unassigned: 1, 1
- Reactions with no subsystem: 1, 0